Organism: Lotus japonicus
Source: MapMan bin assignment (MapMan store resource 543)

Genes assigned to this bin (1):
- lotjagi1g1v0432800

MapMan bin: Polyamine metabolism > putrescine biosynthesis > cytosolic pathway > ornithine decarboxylase
Identifier: 8.1.2.1
Parent bin: Polyamine metabolism > putrescine biosynthesis > cytosolic pathway
